Pyridoxine 5'-phosphate biosynthesis in Jannaschia donghaensis

Class: Cofactor biosynthesis. Proteins placed by automatic annotation (unreviewed entries).

Sub-pathway: pyridoxine 5'-phosphate from D-erythrose 4-phosphate
Step 4 of 5: 4-hydroxythreonine-4-phosphate dehydrogenase (EC 1.1.1.262). Genes: pdxA1 (JDO7802_02275, A0A0M6YKQ6)
  4-(phosphooxy)-L-threonine + NAD(+) = 3-amino-2-oxopropyl phosphate + CO2 + NADH [RHEA:32275]
Step 5 of 5: pyridoxine 5'-phosphate synthase (EC 2.6.99.2). Genes: pdxJ (JDO7802_02071, A0A0M6YKK3)
  3-amino-2-oxopropyl phosphate + 1-deoxy-D-xylulose 5-phosphate = pyridoxine 5'-phosphate + phosphate + 2 H2O + H(+) [RHEA:15265]
